A KEGG organism pathway
Organism: Thiothrix lacustris (Prokaryotes > Bacteria > other Gammaproteobacteria > Thiothrix)
Derived from the reference map by orthology, which does not show that the pathway is active here.

Genes:
RCF98_04135: 16S ribosomal RNA [K01977]
RCF98_04160: 16S ribosomal RNA [K01977]
RCF98_07785: 16S ribosomal RNA [K01977]
RCF98_04120: 23S ribosomal RNA [K01980]
RCF98_04145: 23S ribosomal RNA [K01980]
RCF98_07770: 23S ribosomal RNA [K01980]
rrf (RCF98_04115): 5S ribosomal RNA [K01985]
rrf (RCF98_04140): 5S ribosomal RNA [K01985]
rrf (RCF98_07765): 5S ribosomal RNA [K01985]
rpsA (RCF98_00905): 30S ribosomal protein S1 [K02945]
rpsB (RCF98_14000): 30S ribosomal protein S2 [K02967]
rpsC (RCF98_12355): 30S ribosomal protein S3 [K02982]
rpsD (RCF98_12445): 30S ribosomal protein S4 [K02986]
rpsE (RCF98_12410): 30S ribosomal protein S5 [K02988]
rpsF (RCF98_03545): 30S ribosomal protein S6 [K02990]
rpsG (RCF98_12305): 30S ribosomal protein S7 [K02992]
rpsH (RCF98_12395): 30S ribosomal protein S8 [K02994]
rpsI (RCF98_05480): 30S ribosomal protein S9 [K02996]
rpsJ (RCF98_12320): 30S ribosomal protein S10 [K02946]
rpsK (RCF98_12440): 30S ribosomal protein S11 [K02948]
rpsL (RCF98_12300): 30S ribosomal protein S12 [K02950]
rpsM (RCF98_12435): 30S ribosomal protein S13 [K02952]
rpsN (RCF98_12390): 30S ribosomal protein S14 [K02954]
rpsO (RCF98_15435): 30S ribosomal protein S15 [K02956]
rpsP (RCF98_13030): 30S ribosomal protein S16 [K02959]
rpsQ (RCF98_12370): 30S ribosomal protein S17 [K02961]
rpsR (RCF98_03540): 30S ribosomal protein S18 [K02963]
rpsS (RCF98_12345): 30S ribosomal protein S19 [K02965]
rpsT (RCF98_12490): 30S ribosomal protein S20 [K02968]
rpsU (RCF98_04835): 30S ribosomal protein S21 [K02970]
rplA (RCF98_12275): 50S ribosomal protein L1 [K02863]
rplB (RCF98_12340): 50S ribosomal protein L2 [K02886]
rplC (RCF98_12325): 50S ribosomal protein L3 [K02906]
rplD (RCF98_12330): 50S ribosomal protein L4 [K02926]
rplE (RCF98_12385): 50S ribosomal protein L5 [K02931]
rplF (RCF98_12400): 50S ribosomal protein L6 [K02933]
rplI (RCF98_03535): 50S ribosomal protein L9 [K02939]
rplJ (RCF98_12280): 50S ribosomal protein L10 [K02864]
rplK (RCF98_12270): 50S ribosomal protein L11 [K02867]
rplL (RCF98_12285): 50S ribosomal protein L7/L12 [K02935]
rplM (RCF98_05485): 50S ribosomal protein L13 [K02871]
rplN (RCF98_12375): 50S ribosomal protein L14 [K02874]
rplO (RCF98_12420): 50S ribosomal protein L15 [K02876]
rplP (RCF98_12360): 50S ribosomal protein L16 [K02878]
rplQ (RCF98_12455): 50S ribosomal protein L17 [K02879]
rplR (RCF98_12405): 50S ribosomal protein L18 [K02881]
rplS (RCF98_13045): 50S ribosomal protein L19 [K02884]
rplT (RCF98_15780): 50S ribosomal protein L20 [K02887]
rplU (RCF98_10345): 50S ribosomal protein L21 [K02888]
rplV (RCF98_12350): 50S ribosomal protein L22 [K02890]
rplW (RCF98_12335): 50S ribosomal protein L23 [K02892]
rplX (RCF98_12380): 50S ribosomal protein L24 [K02895]
RCF98_01860: 50S ribosomal protein L25/general stress protein Ctc [K02897]
rpmA (RCF98_10350): 50S ribosomal protein L27 [K02899]
rpmB (RCF98_03310): 50S ribosomal protein L28 [K02902]
rpmC (RCF98_12365): 50S ribosomal protein L29 [K02904]
rpmD (RCF98_12415): 50S ribosomal protein L30 [K02907]
RCF98_08650: type B 50S ribosomal protein L31 [K02909]
RCF98_17660: type B 50S ribosomal protein L31 [K02909]
rpmF (RCF98_00980): 50S ribosomal protein L32 [K02911]
rpmG (RCF98_03305): 50S ribosomal protein L33 [K02913]
rpmH (RCF98_08770): 50S ribosomal protein L34 [K02914]
rpmI (RCF98_15775): 50S ribosomal protein L35 [K02916]
rpmJ (RCF98_12430): 50S ribosomal protein L36 [K02919]

Name of this pathway: Ribosome - Thiothrix lacustris
KEGG pathway tlc03010
Class: Genetic Information Processing > Translation
